# Phototransduction - fly - Chanodichthys erythropterus (predatory carp)
KEGG pathway cery04745
Organism: Chanodichthys erythropterus (predatory carp) (Eukaryotes > Animals > Fishes > Cypriniformes)
Derived from the reference map by orthology, which does not show that the pathway is active here.
Class: Organismal Systems > Sensory system

Phototransduction is the process that converts the signal of light (photons) into a change of membrane potential in photoreceptor cells. Drosophila visual signaling is initiated with the activation of rhodopsin by light. Rhodopsin is composed of a protein, opsin, covalently linked to a chromophore, 3-hydroxy-11-cis-retinal. Upon absorption of a light photon the chromophore is isomerized from the 11-cis to the all-trans configuration which induces a structural change that activates the opsin. This photoconversion activates heterotrimeric Gq protein via GTP-GDP exchange, releasing the G(alpha)q subunit. G(alpha)q activates PLC, generating InsP3 and DAG from PIP2. DAG may further release polyunsaturated fatty acids (PUFAs) via action of DAG lipase. This reaction leads to the opening of cation-selective channels (trp and trpl genes) and causes the depolarization of the photoreceptor cells. The transduction proteins rhodopsin, G(alpha)q, PLC, PKC, TRP, and TRPL are coordinated by a polymer of INAD scaffold proteins.

## Interactions and regulation (reference wiring, genes placed by orthology)
Key: -> activation, -| inhibition, => induced expression, =| repressed expression, --- binding, -+- dissociation, ..> indirect effect, -/- lost interaction, ... state change.
calm3a group (calm3a, calm1a, calm2b, calm3b, calml4b, calm1b, calm2a, calml4a) --- myo3a/myo3b
myo3a/myo3b --- actb2/actb1
gna11a group (gna11a, gnaq, gng13b, gng13a) -> plcb2 group (plcb2, plcb1, plcb4a, plcb4b, plcb1l, plcb3)
plcb2 group -> Diacylglycerol; D-myo-Inositol 1,4,5-trisphosphate
Diacylglycerol -> prkcaa/prkcab
prkcaa/prkcab -> trpc4b/trpc4a (phosphorylation)
D-myo-Inositol 1,4,5-trisphosphate -> itpr1a/itpr1b
Arachidonate -> trpc4b/trpc4a
Calcium cation -> prkcaa/prkcab
Calcium cation --- calm3a group
Calcium cation ..> trpc4b/trpc4a

## Genes
grk3 (137028561): (RefSeq) beta-adrenergic receptor kinase 2 [K00910; EC 2.7.11.15]
calm3a (137004281): calmodulin 3a (phosphorylase kinase, delta) isoform X1 [K02183]
calm1a (137006597): calmodulin-1a [K02183]
calm2b (137007778): calmodulin 2b, (phosphorylase kinase, delta) [K02183]
calm3b (137012782): calmodulin 3b (phosphorylase kinase, delta) [K02183]
calml4b (137015576): calmodulin-like protein 4 [K02183]
calm1b (137019367): calmodulin-1b [K02183]
calm2a (137020876): calmodulin 2a (phosphorylase kinase, delta) [K02183]
calml4a (137031374): calmodulin-like protein 4a [K02183]
prkcaa (137010730): protein kinase C, alpha, a [K02677; EC 2.7.11.13]
prkcab (137018000): protein kinase C alpha type [K02677; EC 2.7.11.13]
camk2g1 (137007341): calcium/calmodulin-dependent protein kinase (CaM kinase) II gamma 1 isoform X1 [K04515; EC 2.7.11.17]
camk2a (137012019): calcium/calmodulin-dependent protein kinase type II subunit alpha [K04515; EC 2.7.11.17]
camk2g2 (137020496): calcium/calmodulin-dependent protein kinase type II subunit gamma isoform X1 [K04515; EC 2.7.11.17]
camk2b2 (137028537): calcium/calmodulin-dependent protein kinase (CaM kinase) II [K04515; EC 2.7.11.17]
camk2d1 (137030139): calcium/calmodulin-dependent protein kinase type II delta 1 chain isoform X1 [K04515; EC 2.7.11.17]
camk2d2 (137032154): calcium/calmodulin-dependent protein kinase type II delta 2 chain isoform X1 [K04515; EC 2.7.11.17]
camk2b1 (137033820): calcium/calmodulin-dependent protein kinase (CaM kinase) II beta 1 isoform X1 [K04515; EC 2.7.11.17]
gng13b (137012252): guanine nucleotide-binding protein G(I)/G(S)/G(O) subunit gamma-13b [K04547]
gng13a (137031972): guanine nucleotide-binding protein G(I)/G(S)/G(O) subunit gamma-13a [K04547]
gna11a (137027768): guanine nucleotide-binding protein subunit alpha-11a isoform X1 [K04634]
gnaq (137033643): guanine nucleotide-binding protein G(q) subunit alpha [K04634]
itpr1a (137010794): inositol 1,4,5-trisphosphate-gated calcium channel ITPR1 [K04958]
itpr1b (137021452): inositol 1,4,5-trisphosphate-gated calcium channel ITPR1 isoform X1 [K04958]
trpc4b (137004616): transient receptor potential cation channel subfamily C member 4 [K04967]
trpc4a (137029674): transient receptor potential cation channel subfamily C member 4 [K04967]
actb2 (137017775): (RefSeq) actin, cytoplasmic 2 [K05692]
actb1 (137032175): (RefSeq) actin, cytoplasmic 1 [K05692]
plcb2 (137006304): 1-phosphatidylinositol 4,5-bisphosphate phosphodiesterase beta-2 [K05858; EC 3.1.4.11]
plcb1 (137007131): 1-phosphatidylinositol 4,5-bisphosphate phosphodiesterase beta-1 isoform X1 [K05858; EC 3.1.4.11]
plcb4a (137007133): 1-phosphatidylinositol 4,5-bisphosphate phosphodiesterase beta-4 isoform X1 [K05858; EC 3.1.4.11]
plcb4b (137019294): 1-phosphatidylinositol 4,5-bisphosphate phosphodiesterase beta-4 isoform X1 [K05858; EC 3.1.4.11]
plcb1l (137019295): 1-phosphatidylinositol 4,5-bisphosphate phosphodiesterase beta-1 [K05858; EC 3.1.4.11]
plcb3 (137031154): 1-phosphatidylinositol 4,5-bisphosphate phosphodiesterase beta-3 isoform X1 [K05858; EC 3.1.4.11]
myo3a (137013871): myosin III [K08834; EC 2.7.11.1]
myo3b (137035899): myosin III [K08834; EC 2.7.11.1]
daglb (137007594): sn1-specific diacylglycerol lipase [K13806; EC 3.1.1.116]
dagla (137030677): sn1-specific diacylglycerol lipase [K13806; EC 3.1.1.116]
137012062: serine/threonine-protein phosphatase with EF-hands [K13807; EC 3.1.3.16]
ppef1 (137021034): serine/threonine-protein phosphatase with EF-hands [K13807; EC 3.1.3.16]
ppef2a (137034105): serine/threonine-protein phosphatase with EF-hands [K13807; EC 3.1.3.16]
